Cell wall organisation > cell wall proteins > hydroxyproline-rich glycoprotein activities > arabinogalactan-protein activities
Lactuca sativa, MapMan bin assignment (PLAZA 5.0)

Identifier: 21.4.1.1
Parent bin: Cell wall organisation > cell wall proteins > hydroxyproline-rich glycoprotein activities
Child terms with annotated genes: Cell wall organisation > cell wall proteins > hydroxyproline-rich glycoprotein activities > arabinogalactan-protein activities > classical arabinogalactan protein (6); Cell wall organisation > cell wall proteins > hydroxyproline-rich glycoprotein activities > arabinogalactan-protein activities > lysine-rich arabinogalactan protein (2); Cell wall organisation > cell wall proteins > hydroxyproline-rich glycoprotein activities > arabinogalactan-protein activities > Fasciclin-type arabinogalactan protein (FLA) (21); Cell wall organisation > cell wall proteins > hydroxyproline-rich glycoprotein activities > arabinogalactan-protein activities > Xylogen-type arabinogalactan protein (XYP/XYLP) (21); Cell wall organisation > cell wall proteins > hydroxyproline-rich glycoprotein activities > arabinogalactan-protein activities > arabinogalactan protein glycosylation (8)

Cell wall organisation > cell wall proteins > hydroxyproline-rich glycoprotein activities > arabinogalactan-protein activities > classical arabinogalactan protein (6):
Lsat_1_v5_gn_1_3021 Lsat_1_v5_gn_1_65340 Lsat_1_v5_gn_2_65780 Lsat_1_v5_gn_2_98481 Lsat_1_v5_gn_6_104261 Lsat_1_v5_gn_6_46020

Cell wall organisation > cell wall proteins > hydroxyproline-rich glycoprotein activities > arabinogalactan-protein activities > lysine-rich arabinogalactan protein (2):
- Lsat_1_v5_gn_2_83561
- Lsat_1_v5_gn_3_89021

Cell wall organisation > cell wall proteins > hydroxyproline-rich glycoprotein activities > arabinogalactan-protein activities > Fasciclin-type arabinogalactan protein (FLA) (21):
- Lsat_1_v5_gn_0_21000
- Lsat_1_v5_gn_1_113961
- Lsat_1_v5_gn_1_58621
- Lsat_1_v5_gn_1_65560
- Lsat_1_v5_gn_2_101821
- Lsat_1_v5_gn_2_106361
- Lsat_1_v5_gn_2_98261
- Lsat_1_v5_gn_3_133421
- Lsat_1_v5_gn_3_42520
- Lsat_1_v5_gn_3_54560
- Lsat_1_v5_gn_4_37720
- Lsat_1_v5_gn_5_124680
- Lsat_1_v5_gn_5_1800
- Lsat_1_v5_gn_6_34600
- Lsat_1_v5_gn_6_46781
- Lsat_1_v5_gn_7_96741
- Lsat_1_v5_gn_8_137141
- Lsat_1_v5_gn_8_43200
- Lsat_1_v5_gn_8_73140
- Lsat_1_v5_gn_9_103641
- Lsat_1_v5_gn_9_23341

Cell wall organisation > cell wall proteins > hydroxyproline-rich glycoprotein activities > arabinogalactan-protein activities > Xylogen-type arabinogalactan protein (XYP/XYLP) (21):
Lsat_1_v5_gn_1_71780, Lsat_1_v5_gn_1_71801, Lsat_1_v5_gn_1_73221, Lsat_1_v5_gn_2_101621, Lsat_1_v5_gn_2_11060, Lsat_1_v5_gn_2_44840, Lsat_1_v5_gn_2_44900, Lsat_1_v5_gn_4_185720, Lsat_1_v5_gn_4_3060, Lsat_1_v5_gn_5_184461, Lsat_1_v5_gn_5_184481, Lsat_1_v5_gn_6_52380, Lsat_1_v5_gn_6_52460, Lsat_1_v5_gn_7_33800, Lsat_1_v5_gn_7_68660, Lsat_1_v5_gn_7_81381, Lsat_1_v5_gn_8_56821, Lsat_1_v5_gn_8_56861, Lsat_1_v5_gn_8_56900, Lsat_1_v5_gn_9_26661, Lsat_1_v5_gn_9_6220

Cell wall organisation > cell wall proteins > hydroxyproline-rich glycoprotein activities > arabinogalactan-protein activities > arabinogalactan protein glycosylation (8):
Lsat_1_v5_gn_1_43720, Lsat_1_v5_gn_2_134401, Lsat_1_v5_gn_4_105621, Lsat_1_v5_gn_5_18581, Lsat_1_v5_gn_6_20300, Lsat_1_v5_gn_6_69101, Lsat_1_v5_gn_6_86141, Lsat_1_v5_gn_7_29060
